indole-3-acetate activation I

Organism: Rosa multiflora
Source: RmultifloraCyc enzyme list, placed on PMN pathways by enzyme name (computationally predicted pathway/genome database)

Steps:
1. indole-3-acetyl-L-leucine + H2O => (indol-3-yl)acetate + L-leucine (EC 3.5.1; RXN-2982)
   enzyme: indole-3-acetyl-L-leucine hydrolase, encoded by RMU_SC0003093.1_G000010, RMU_SC0003093.1_G000011, RMU_SC0003093.1_G000012, RMU_SC0003093.1_G000013, RMU_SC0003093.1_G000016, RMU_SC0003093.1_G000017
2. indole-3-acetyl-L-alanine + H2O => (indol-3-yl)acetate + L-alanine (EC 3.5.1; RXN-2981)
   enzyme: indole-3-acetyl-L-alanine hydrolase, encoded by RMU_SC0003139.1_G000031, RMU_CO8261907.1_G000001, RMU_SC0004275.1_G000018

Genes (9): RMU_SC0003093.1_G000010, RMU_SC0003093.1_G000011, RMU_SC0003093.1_G000012, RMU_SC0003093.1_G000013, RMU_SC0003093.1_G000016, RMU_SC0003093.1_G000017, RMU_SC0003139.1_G000031, RMU_CO8261907.1_G000001, RMU_SC0004275.1_G000018

Identifier: PWY-1822
Synonyms: IAA biosynthesis from amide-conjugates; IAA biosynthesis from conjugates; IAA deconjugation; indole-3-acetic acid biosynthesis from conjugates; indole-3-acetic acid biosynthesis from amide-conjugates; IAA activation I
Pathway class: Metabolite Activation
Evidence in the reference record: experimental
References: PMID 7792599, 10072397

Summary (from the reference record of this pathway):
In addition to de novo synthesis, IAA could be released from its conjugates. In Arabidopsis, the naturally occurring IAA amide conjugates, IAA-leu and IAA-ala have been reported hydrolyzed to release free IAA.
